# RNA processing > RNA modification > thiolation

Organism: Arabidopsis thaliana
Source: MapMan bin assignment (Mercator4 X4, Ensembl Plants 39)

RNA processing > RNA modification > thiolation > CTU1-URM1 pathway (5):
- AT2G45695 (Ubiquitin related modifier 1)
- AT1G76170 (2-thiocytidine tRNA biosynthesis protein, TtcA)
- CNX5 (co-factor for nitrate, reductase and xanthine dehydrogenase 5)
- RDH2 (rhodanese homologue 2)
- MST1 (mercaptopyruvate sulfurtransferase 1)

Identifier: 16.7.4
Parent bin: RNA processing > RNA modification
Child terms with annotated genes: RNA processing > RNA modification > thiolation > CTU1-URM1 pathway (5)
